# Non-homologous end-joining - Thermosulfurimonas marina
KEGG pathway tmai03450
Organism: Thermosulfurimonas marina (Prokaryotes > Bacteria > Thermodesulfobacteriota > Thermosulfurimonas)
Genes are placed on KEGG's reference pathway by orthology. The organism may not use every step.
Class: Genetic Information Processing > Replication and repair

Nonhomologous end joining (NHEJ) eliminates DNA double-strand breaks (DSBs) by direct ligation. NHEJ involves binding of the KU heterodimer to double-stranded DNA ends, recruitment of DNA-PKcs (MRX complex in yeast), processing of ends, and recruitment of the DNA ligase IV (LIG4)-XRCC4 complex, which brings about ligation. A recent study shows that bacteria accomplish NHEJ using just two proteins (Ku and DNA ligase), whereas eukaryotes require many factors. NHEJ repairs DSBs at all stages of the cell cycle, bringing about the ligation of two DNA DSBs without the need for sequence homology, and so is error-prone.

## Genes
- FVE67_06175: Ku protein [K10979]
- FVE67_06180: hypothetical protein [K01971; EC 6.5.1.1]
